KBase model GCF_000223905.1: Cofactor and Prosthetic Group Biosynthesis
Organism: Haloarcula hispanica ATCC 33960
5 reactions and 5 genes.
The model file names no subsystems; reactions are grouped by the subsystem or pathway that their identifiers have in BiGG, VMH, KEGG or MetaCyc, so a group may be only a fragment of its pathway.

reaction | equation | compartment | EC | gene rule | PMID
Biotin synthase | S-Adenosyl-L-methionine + S + Dethiobiotin => L-Methionine + H+ + BIOT + 5'-Deoxyadenosine | cytosol | 2.8.1.6 | bioB | -
thiazole phosphate synthesis | ATP + L-Tyrosine + L-Cysteine + 1-deoxy-D-xylulose5-phosphate => H2O + CO2 + PPi + AMP + L-Alanine + 2 H+ + 4-Methyl-5--2-phosphoethyl-thiazole + 4-Hydroxy-benzylalcohol | cytosol | - | ubaA and HAH_RS08880 and HAH_RS13220 | -
Cobalt-precorrin-2 C(20)-methyltransferase | S-Adenosyl-L-methionine + 2 H+ + Cobalt-precorrin 2 <=> S-Adenosyl-homocysteine + Cobalt-precorrin 3 | cytosol | 2.1.1.151 | HAH_RS01235 | -
4-amino-2-methyl-5-phosphomethylpyrimidine synthetase | H2O + NAD + AIR => NADH + 2 Formate + 4 H+ + 4-Amino-5-phosphomethyl-2-methylpyrimidine | cytosol | - | - | -
S-adenosylmethione:2-demethylmenaquinone methyltransferase | S-Adenosyl-L-methionine + 2-Demethylmenaquinone 8 => S-Adenosyl-homocysteine + H+ + Menaquinone 8 | cytosol | - | - | -

Genes: bioB, ubaA, HAH_RS08880, HAH_RS13220, HAH_RS01235